Organism: Mus musculus (translated from human by orthology)
Modification: phosphorylation
Evidence: text mining, prediction, high-throughput screens or automatic expansion of pathway diagrams; not curated as such by hand; the effect may be indirect

Proteins and sites reported downstream:
1. Eif2s1: Ser52 [REACH; PMID 28088782]

Upstream protein: Atg13
Protein name: Autophagy-related protein 13